A KEGG organism pathway
Organism: Pseudoalteromonas issachenkonii (Prokaryotes > Bacteria > other Gammaproteobacteria > Pseudoalteromonas)
Projected from a reference pathway through KEGG orthologs, so not all of it need apply to this organism.

Reactions:
- D-Fructose => D-Fructose 6-phosphate. ATP + D-Fructose <=> ADP + D-Fructose 6-phosphate (R00760, EC 2.7.1.4). Catalysed by fructokinase: PI2015_3314.
- D-Fructose 6-phosphate => D-Fructose 1,6-bisphosphate. ATP + D-Fructose 6-phosphate <=> ADP + D-Fructose 1,6-bisphosphate (R00756, EC 2.7.1.11). Catalysed by 6-phosphofructokinase 1: PI2015_1485.
- D-Fructose 1,6-bisphosphate => D-Fructose 6-phosphate. D-Fructose 1,6-bisphosphate + H2O <=> D-Fructose 6-phosphate + Orthophosphate (R00762, EC 3.1.3.11). Catalysed by fructose-1,6-bisphosphatase I: PI2015_0370, PI2015_1881.
- D-Fructose 1,6-bisphosphate <=> D-Glyceraldehyde 3-phosphate. D-Fructose 1,6-bisphosphate <=> Glycerone phosphate + D-Glyceraldehyde 3-phosphate (R01068, EC 4.1.2.13). Catalysed by fructose-bisphosphate aldolase, class II: PI2015_1882, PI2015_2410.
- D-Glyceraldehyde 3-phosphate <=> Glycerone phosphate (R01015, EC 5.3.1.1). Catalysed by triosephosphate isomerase (TIM): PI2015_2114.
- D-Fructose 1-phosphate <=> Glycerone phosphate + D-Glyceraldehyde (R02568, EC 4.1.2.13). Catalysed by fructose-bisphosphate aldolase, class II: PI2015_1882, PI2015_2410.
- (Alginate)n <=> Oligouronide with 4-deoxy-alpha-L-erythro-hex-4-enopyranuronosyl group (R03706, EC 4.2.2.3). Catalysed by poly(beta-D-mannuronate) lyase: PI2015_1888.
- L-Fucose => L-Fucono-1,5-lactone. L-Fucose + NAD+ <=> L-Fucono-1,5-lactone + NADH + H+ (R08926, EC 1.1.1.122). Catalysed by D-threo-aldose 1-dehydrogenase: PI2015_0436.

Compounds on the reference map, across all species:
D-Fructose 6-phosphate; D-Fructose; GDP-mannose; Glycerone phosphate; D-Glyceraldehyde 3-phosphate; D-Mannose; (S)-Lactate; L-Sorbose; alpha-D-Glucose; D-Mannose 6-phosphate; GDP-L-fucose; D-Fructose 1,6-bisphosphate; Mannitol; (S)-Lactaldehyde; Mannan; L-Rhamnose; D-Glyceraldehyde; D-Mannose 1-phosphate; D-Mannitol 1-phosphate; beta-D-Fructose 2,6-bisphosphate; D-Sorbitol; L-Rhamnulose; GDP-D-mannuronate; L-Fucose; D-Fructose 1-phosphate; Sorbitol 6-phosphate; L-Fuculose 1-phosphate; L-Rhamnulose 1-phosphate; GDP-4-dehydro-6-deoxy-D-mannose; Fructan; D-Allose; L-Fuconate; L-Fuculose; (Alginate)n; L-Rhamnonate; L-Rhamnofuranose; 1,4-beta-D-Mannan; Sorbose 1-phosphate; D-Allose 6-phosphate; GDP-6-deoxy-D-talose; L-Fucose 1-phosphate; L-Rhamnono-1,4-lactone; GDP-6-deoxy-D-mannose; beta-D-Fructose 2-phosphate; 2-Dehydro-3-deoxy-L-fuconate; 2-Dehydro-3-deoxy-L-rhamnonate; (beta-D-Mannuronate)n; Oligouronide with 4-deoxy-alpha-L-erythro-hex-4-enopyranuronosyl group; ADP-mannose; 2-(alpha-D-Mannosyl)-3-phosphoglycerate; 2-O-(alpha-D-Mannosyl)-D-glycerate; L-Fucono-1,5-lactone; D-Allulose 6-phosphate; 2,4-Diketo-3-deoxy-L-fuconate; beta-L-Fucopyranose

Name of this pathway: Fructose and mannose metabolism - Pseudoalteromonas issachenkonii
KEGG pathway pia00051
Class: Metabolism > Carbohydrate metabolism

Related pathways:
- Glycolysis / Gluconeogenesis; Galactose metabolism; Amino sugar and nucleotide sugar metabolism; Pyruvate metabolism
